Organism: Schistosoma mansoni. Proteins placed by automatic annotation (unreviewed entries).

Member: purine-nucleoside phosphorylase (EC 2.4.2.1). Genes: A0A0U3AGT1
  guanosine + phosphate = alpha-D-ribose 1-phosphate + guanine [RHEA:13233]
  inosine + phosphate = alpha-D-ribose 1-phosphate + hypoxanthine [RHEA:27646]
  2'-deoxyguanosine + phosphate = 2-deoxy-alpha-D-ribose 1-phosphate + guanine [RHEA:27738]
  2'-deoxyinosine + phosphate = 2-deoxy-alpha-D-ribose 1-phosphate + hypoxanthine [RHEA:27750]
Member: purine-nucleoside phosphorylase (EC 2.4.2.1). Genes: A0A3Q0KU65, A0A5K4EWY8, A0A5K4F3L4, A0A5K4F407
  guanosine + phosphate = alpha-D-ribose 1-phosphate + guanine [RHEA:13233]
  inosine + phosphate = alpha-D-ribose 1-phosphate + hypoxanthine [RHEA:27646]
  2'-deoxyinosine + phosphate = 2-deoxy-alpha-D-ribose 1-phosphate + hypoxanthine [RHEA:27750]
  2'-deoxyguanosine + phosphate = 2-deoxy-alpha-D-ribose 1-phosphate + guanine [RHEA:27738]
Member: purine-nucleoside phosphorylase (EC 2.4.2.1). Genes: Q9BMI9
  inosine + phosphate = alpha-D-ribose 1-phosphate + hypoxanthine [RHEA:27646]
  guanosine + phosphate = alpha-D-ribose 1-phosphate + guanine [RHEA:13233]
  2'-deoxyinosine + phosphate = 2-deoxy-alpha-D-ribose 1-phosphate + hypoxanthine [RHEA:27750]
  2'-deoxyguanosine + phosphate = 2-deoxy-alpha-D-ribose 1-phosphate + guanine [RHEA:27738]

Pathway: purine nucleoside salvage (purine metabolism) in Schistosoma mansoni.
